Organism: Beijerinckia indica subsp. indica ATCC 9039. Proteins placed by automatic annotation (unreviewed entries).

Sub-pathway: L-leucine from 3-methyl-2-oxobutanoate
Step 1 of 4: 2-isopropylmalate synthase (EC 2.3.3.13). Genes: leuA (Bind_0596, B2IFN7)
  3-methyl-2-oxobutanoate + acetyl-CoA + H2O = (2S)-2-isopropylmalate + CoA + H(+) [RHEA:21524]
Step 2 of 4: 3-isopropylmalate dehydratase (EC 4.2.1.33). Genes: leuD (Bind_0216, B2ICI3), leuC (Bind_3457, B2IES4), leuD (Bind_3458, B2IES5), leuC (Bind_2103, B2IFY4)
  (2R,3S)-3-isopropylmalate = (2S)-2-isopropylmalate [RHEA:32287]
Step 3 of 4: 3-isopropylmalate dehydrogenase (EC 1.1.1.85). Genes: leuB (Bind_1182, B2IJ61)
  (2R,3S)-3-isopropylmalate + NAD(+) = 4-methyl-2-oxopentanoate + CO2 + NADH [RHEA:32271]
Step 4 of 4: branched-chain-amino-acid transaminase (EC 2.6.1.42). Genes: ilvE (Bind_3545, B2IFK6)
  L-leucine + 2-oxoglutarate = 4-methyl-2-oxopentanoate + L-glutamate [RHEA:18321]
  L-valine + 2-oxoglutarate = 3-methyl-2-oxobutanoate + L-glutamate [RHEA:24813]
  L-isoleucine + 2-oxoglutarate = (S)-3-methyl-2-oxopentanoate + L-glutamate [RHEA:24801]

Pathway: L-leucine biosynthesis (amino-acid biosynthesis) in Beijerinckia indica subsp. indica ATCC 9039.
